L-cysteine biosynthesis in Filibacter tadaridae

Class: Amino-acid biosynthesis. Proteins placed by automatic annotation (unreviewed entries).

Sub-pathway: L-cysteine from L-serine
Step 1 of 2: serine O-acetyltransferase (EC 2.3.1.30). Genes: cysE (FILTAD_00100, A0A3P5WT85)
  L-serine + acetyl-CoA = O-acetyl-L-serine + CoA [RHEA:24560]
Step 2 of 2: cysteine synthase (EC 2.5.1.47). Genes: cysK (FILTAD_00154, A0A3P5WUD1)
  O-acetyl-L-serine + hydrogen sulfide = L-cysteine + acetate [RHEA:14829]
